A KEGG organism pathway
Organism: Citrifermentans bremense (Prokaryotes > Bacteria > Thermodesulfobacteriota > Citrifermentans)
Derived from the reference map by orthology, which does not show that the pathway is active here.

Reaction sequence 1 (genes listed for only part of it):
Step 1: GTP => Formamidopyrimidine nucleoside triphosphate. GTP + H2O <=> Formamidopyrimidine nucleoside triphosphate (R00428, EC 3.5.4.16). Catalysed by GTP cyclohydrolase IB: folE2 (GEOBRER4_36010).
Step 2: Formamidopyrimidine nucleoside triphosphate => 2,5-Diaminopyrimidine nucleoside triphosphate. Formamidopyrimidine nucleoside triphosphate + H2O <=> 2,5-Diaminopyrimidine nucleoside triphosphate + Formate (R05046, EC 3.5.4.16). Catalysed by GTP cyclohydrolase IB: folE2.
Step 3: 2,5-Diaminopyrimidine nucleoside triphosphate <=> 2,5-Diamino-6-(5'-triphosphoryl-3',4'-trihydroxy-2'-oxopentyl)-amino-4-oxopyrimidine (R05048, EC 3.5.4.16). Catalysed by GTP cyclohydrolase IB: folE2.
Step 4: 2,5-Diamino-6-(5'-triphosphoryl-3',4'-trihydroxy-2'-oxopentyl)-amino-4-oxopyrimidine => 7,8-Dihydroneopterin 3'-triphosphate. 7,8-Dihydroneopterin 3'-triphosphate + H2O <=> 2,5-Diamino-6-(5'-triphosphoryl-3',4'-trihydroxy-2'-oxopentyl)-amino-4-oxopyrimidine (R04639, EC 3.5.4.16). Catalysed by GTP cyclohydrolase IB: folE2.
Step 5: 7,8-Dihydroneopterin 3'-triphosphate => 6-Carboxy-5,6,7,8-tetrahydropterin. 7,8-Dihydroneopterin 3'-triphosphate + H2O <=> 6-Carboxy-5,6,7,8-tetrahydropterin + Acetaldehyde + Triphosphate (R09959, EC 4.1.2.50). Catalysed by 6-pyruvoyltetrahydropterin/6-carboxytetrahydropterin synthase: queD (GEOBRER4_28100).
Step 6: 6-Carboxy-5,6,7,8-tetrahydropterin => 7-Carboxy-7-carbaguanine. 6-Carboxy-5,6,7,8-tetrahydropterin <=> 7-Carboxy-7-carbaguanine + Ammonia (R10002, EC 4.3.99.3). Catalysed by 7-carboxy-7-deazaguanine synthase: queE (GEOBRER4_28090).
Step 7: 7-Carboxy-7-carbaguanine => 7-Cyano-7-carbaguanine. 2 ATP + Ammonia + 7-Carboxy-7-carbaguanine <=> 2 AMP + 2 Diphosphate + 7-Cyano-7-carbaguanine (R09978, EC 6.3.4.20). Catalysed by 7-cyano-7-deazaguanine synthase: queC (GEOBRER4_36020).
Step 8: 7-Cyano-7-carbaguanine => 7-Aminomethyl-7-carbaguanine. Reaction R07605. No gene is listed for this step.

Reaction sequence 2 (genes listed for only part of it):
Step 1: GTP => (8S)-3',8-Cyclo-7,8-dihydroguanosine 5'-triphosphate. GTP + S-Adenosyl-L-methionine + Reduced acceptor <=> (8S)-3',8-Cyclo-7,8-dihydroguanosine 5'-triphosphate + 5'-Deoxyadenosine + L-Methionine + Acceptor (R09394, EC 4.1.99.22). Catalysed by GTP 3',8-cyclase: moaA_1 (GEOBRER4_21250), moaA_2 (GEOBRER4_27730), moaA_3 (GEOBRER4_29860).
Step 2: (8S)-3',8-Cyclo-7,8-dihydroguanosine 5'-triphosphate => Precursor Z. (8S)-3',8-Cyclo-7,8-dihydroguanosine 5'-triphosphate + H2O <=> Precursor Z + Diphosphate (R11372, EC 4.6.1.17). Catalysed by cyclic pyranopterin monophosphate synthase: moaC_1 (GEOBRER4_21270), moaC_2 (GEOBRER4_27790).
Step 3: Precursor Z => Molybdopterin. Reaction R09395. No gene is listed for this step.
Step 4: Molybdopterin => Adenylated molybdopterin. ATP + Molybdopterin <=> Diphosphate + Adenylated molybdopterin (R09726, EC 2.7.7.75). Catalysed by molybdopterin adenylyltransferase: moaB (GEOBRER4_21280).
Step 5: Adenylated molybdopterin => Molybdoenzyme molybdenum cofactor. Adenylated molybdopterin + Molybdate <=> Molybdoenzyme molybdenum cofactor + AMP + H2O (R09735, EC 2.10.1.1). Catalysed by molybdopterin molybdotransferase: moeA_1 (GEOBRER4_20090), moeA_2 (GEOBRER4_21260), moeA_3 (GEOBRER4_27780).

Further reactions:
* 6-(Hydroxymethyl)-7,8-dihydropterin => 6-Hydroxymethyl-7,8-dihydropterin diphosphate. ATP + 6-(Hydroxymethyl)-7,8-dihydropterin <=> AMP + 6-Hydroxymethyl-7,8-dihydropterin diphosphate (R03503, EC 2.7.6.3). Catalysed by 2-amino-4-hydroxy-6-hydroxymethyldihydropteridine diphosphokinase: folK (GEOBRER4_06140).
* 6-(Hydroxymethyl)-7,8-dihydropterin => Dihydropteroate. 6-(Hydroxymethyl)-7,8-dihydropterin + 4-Aminobenzoate <=> Dihydropteroate + H2O (R03066, EC 2.5.1.15). Catalysed by dihydropteroate synthase: folP (GEOBRER4_16250).
* 6-Hydroxymethyl-7,8-dihydropterin diphosphate => Dihydropteroate. 6-Hydroxymethyl-7,8-dihydropterin diphosphate + 4-Aminobenzoate <=> Diphosphate + Dihydropteroate (R03067, EC 2.5.1.15). Catalysed by dihydropteroate synthase: folP.
* Dihydropteroate => Dihydrofolate. ATP + Dihydropteroate + L-Glutamate <=> ADP + Orthophosphate + Dihydrofolate (R02237, EC 6.3.2.12, 6.3.2.17). Catalysed by dihydrofolate synthase / folylpolyglutamate synthase: folC (GEOBRER4_08610).
* GTP => 2,5-Diamino-6-(5-phospho-D-ribosylamino)pyrimidin-4(3H)-one. GTP + 4 H2O <=> Formate + 2,5-Diamino-6-(5-phospho-D-ribosylamino)pyrimidin-4(3H)-one + 2 Orthophosphate (R00425, EC 3.5.4.25). Catalysed by 3,4-dihydroxy 2-butanone 4-phosphate synthase / GTP cyclohydrolase II: ribA_1 (GEOBRER4_11790), ribA_2 (GEOBRER4_29520).
* 7,8-Dihydroneopterin 3'-triphosphate => 6-Pyruvoyltetrahydropterin. 7,8-Dihydroneopterin 3'-triphosphate <=> 6-Pyruvoyltetrahydropterin + Triphosphate (R04286, EC 4.2.3.12). Catalysed by 6-pyruvoyltetrahydropterin/6-carboxytetrahydropterin synthase: queD.
* Tetrahydrofolate <=> THF-L-glutamate. ATP + Tetrahydrofolate + L-Glutamate <=> ADP + Orthophosphate + THF-L-glutamate (R00942, EC 6.3.2.17). Catalysed by dihydrofolate synthase / folylpolyglutamate synthase: folC.
* Molybdoenzyme molybdenum cofactor => Guanylyl molybdenum cofactor. Molybdoenzyme molybdenum cofactor + GTP <=> Guanylyl molybdenum cofactor + Diphosphate (R11581, EC 2.7.7.77). Catalysed by molybdenum cofactor guanylyltransferase: GEOBRER4_10430.
* THF-polyglutamate <=> THF-polyglutamate. ATP + THF-polyglutamate(n) + L-Glutamate <=> ADP + Orthophosphate + THF-polyglutamate(n+1) (R04241, EC 6.3.2.17). Catalysed by dihydrofolate synthase / folylpolyglutamate synthase: folC.

This pathway is Folate biosynthesis - Citrifermentans bremense.
KEGG pathway gbn00790
Class: Metabolism > Metabolism of cofactors and vitamins
